Organism: Janthinobacterium tructae. Proteins placed by automatic annotation (unreviewed entries).

Member: apolipoprotein N-acyltransferase (EC 2.3.1.269). Genes: lnt (FJQ89_14445, A0A4Y6RM46)
  N-terminal S-1,2-diacyl-sn-glyceryl-L-cysteinyl-[lipoprotein] + a glycerophospholipid = N-acyl-S-1,2-diacyl-sn-glyceryl-L-cysteinyl-[lipoprotein] + a 2-acyl-sn-glycero-3-phospholipid + H(+) [RHEA:48228]

Pathway: lipoprotein biosynthesis (N-acyl transfer) (protein modification) in Janthinobacterium tructae.
